CTP biosynthesis via de novo pathway in Chloroherpeton thalassium ATCC 35110

Class: Pyrimidine metabolism. Proteins placed by automatic annotation (unreviewed entries).

Sub-pathway: UDP from UMP (UMPK route)
Step 1 of 1: UMP kinase (EC 2.7.4.22). Genes: pyrH (Ctha_0527, B3QV44)
  UMP + ATP = UDP + ADP [RHEA:24400]
